DNA replication in Paenibacillus contaminans

Class: Genetic information processing. Proteins placed by automatic annotation (unreviewed entries).

Member: ribonucleoside-diphosphate reductase (EC 1.17.4.1). Genes: nrdF (DQG23_30165, A0A329M4U7), DQG23_30170 (A0A329M7U3), DQG23_06205 (A0A329MRG0), DQG23_06210 (A0A329MT38)
  a 2'-deoxyribonucleoside 5'-diphosphate + [thioredoxin]-disulfide + H2O = a ribonucleoside 5'-diphosphate + [thioredoxin]-dithiol [RHEA:23252]
